EMBL GEMs Cedecea neteri SSMD04: Nitrogen metabolism
Organism: Cedecea neteri SSMD04
12 reactions and 14 genes.
The model file names no subsystems; reactions are grouped by the subsystem or pathway that their identifiers have in BiGG, VMH, KEGG or MetaCyc, so a group may be only a fragment of its pathway.

reaction | equation | compartment | EC | gene rule | PMID
4-(2-Aminoethyl)-1,2-benzenediol:oxygen oxidoreductase(deaminating)(flavin-containing) | Dopamine + H2O + O2 => 3,4-Dihydroxyphenylacetaldehyde + Hydrogen peroxide + Ammonium | periplasm | 1.4.99.4 | WP_038472086.1 | -
Allantoinase | Allantoin + H2O => Allantoate + H+ | cytosol | 3.5.2.5 | WP_038475357.1 or WP_038476323.1 | -
Carbamate kinase | ATP + CO2 + Ammonium <=> ADP + Carbamoyl phosphate + 2 H+ | cytosol | 2.7.2.2 | WP_038472382.1 or WP_038478613.1 | -
Cyanate aminohydrolase | Cyanate + 3 H+ + Bicarbonate => 2 CO2 + Ammonium | cytosol | 4.2.1.104 | - | -
NADH:flavorubredoxin oxidoreductase | H+ + Nicotinamide adenine dinucleotide - reduced + 2 Nitric oxide => H2O + Nitrous oxide + Nicotinamide adenine dinucleotide | cytosol | 1.7.1.14 | WP_038480138.1 and WP_038480140.1 | -
Nitrate reductase (Ubiquinol-8) | Ubiquinol-8 [cytosol] + Nitrate [periplasm] => Ubiquinone-8 [cytosol] + H2O [periplasm] + Nitrite [periplasm] | several | - | WP_038480371.1 and WP_038480373.1 and WP_038480376.1 and WP_038480379.1 and WP_038480382.1 | -
Nitrate reductase (Menaquinol-8) (periplasm) | Menaquinol 8 [cytosol] + Nitrate [periplasm] => Menaquinone 8 [cytosol] + H2O [periplasm] + Nitrite [periplasm] | several | 1.7.99.4 | WP_038480371.1 and WP_038480379.1 and WP_038480382.1 | -
Nitric oxide dioxygenase | Nicotinamide adenine dinucleotide - reduced + 2 Nitric oxide + 2 O2 => H+ + Nicotinamide adenine dinucleotide + 2 Nitrate | cytosol | 1.14.12.17 | WP_038479902.1 | -
Nitric oxide dioxygenase | Nicotinamide adenine dinucleotide phosphate - reduced + 2 Nitric oxide + 2 O2 => H+ + Nicotinamide adenine dinucleotide phosphate + 2 Nitrate | cytosol | 1.14.12.17 | WP_038479902.1 | -
Phenethylamine oxidase | H2O + O2 + Phenethylamine => Hydrogen peroxide + Ammonium + Phenylacetaldehyde | periplasm | 1.4.3.6 | WP_038472086.1 | -
Tyramine:oxygen oxidoreductase(deaminating)(flavin-containing) (periplasm) | H2O + O2 + Tyramine => 4-Hydroxyphenylacetaldehyde + Hydrogen peroxide + Ammonium | periplasm | 1.4.99.4 | WP_038472086.1 | -
Ureidoglycolate hydrolase | 2 H+ + H2O + (-)-Ureidoglycolate => CO2 + Glyoxylate + 2 Ammonium | cytosol | 3.5.3.19 | WP_038475344.1 | -

Genes: WP_038472086.1, WP_038475357.1, WP_038476323.1, WP_038472382.1, WP_038478613.1, WP_038480138.1, WP_038480140.1, WP_038480371.1, WP_038480373.1, WP_038480376.1, WP_038480379.1, WP_038480382.1, WP_038479902.1, WP_038475344.1